model_violacein_o2 (27410/group-assignment-2021-group_1_vibrio_natriegens_2021): Putative Transporters
Organism: Vibrio natriegens NBRC 15636 = ATCC 14048 = DSM 759
4 reactions and 2 genes.
The model file names no subsystems; reactions are grouped by the subsystem or pathway that their identifiers have in BiGG, VMH, KEGG or MetaCyc, so a group may be only a fragment of its pathway.

1. Cyanate transport via proton symport
   Cyanate [extracellular space] + H+ [extracellular space] -> Cyanate [cytosol] + H+ [cytosol]
   Genes: WP_161624427.1

2. 3-hydroxycinnamic acid transport via proton symport, reversible
   3-hydroxycinnamic acid [extracellular space] + H+ [extracellular space] <-> 3-hydroxycinnamic acid [cytosol] + H+ [cytosol]

3. 3-(3-hydroxyphenyl)propionate transport via proton symport, reversible
   3-(3-hydroxy-phenyl)propionate [extracellular space] + H+ [extracellular space] <-> 3-(3-hydroxy-phenyl)propionate [cytosol] + H+ [cytosol]

4. 3-phenylpropionate transport via proton symport, reversible
   H+ [extracellular space] + Phenylpropanoate [extracellular space] <-> H+ [cytosol] + Phenylpropanoate [cytosol]
   Genes: WP_020336221.1

Genes: WP_161624427.1, WP_020336221.1